# Polyketide sugar unit biosynthesis - Photorhabdus thracensis
KEGG pathway ptt00523
Organism: Photorhabdus thracensis (Prokaryotes > Bacteria > Enterobacteria > Photorhabdus)
Derived from the reference map by orthology, which does not show that the pathway is active here.
Class: Metabolism > Metabolism of terpenoids and polyketides

## dTDP-L-Rha biosynthesis, Glc-1P => dTDP-L-Rha (module M00793, partly present)
Step 1: D-Glucose 1-phosphate => dTDP-glucose. dTTP + D-Glucose 1-phosphate <=> Diphosphate + dTDP-glucose (R02328, EC 2.7.7.24). Catalysed by glucose-1-phosphate thymidylyltransferase: VY86_06575.
Step 2: dTDP-glucose => dTDP-4-oxo-6-deoxy-D-glucose. dTDP-glucose <=> dTDP-4-oxo-6-deoxy-D-glucose + H2O (R06513, EC 4.2.1.46). Catalysed by dTDP-glucose 4,6-dehydratase: VY86_06580.
Step 3: dTDP-4-oxo-6-deoxy-D-glucose => dTDP-4-dehydro-beta-L-rhamnose. Reaction R06514. No gene is listed for this step.
Step 4: dTDP-4-dehydro-beta-L-rhamnose => dTDP-L-rhamnose. Reaction R02777. No gene is listed for this step.
